Organism: Thermobispora bispora DSM 43833. Proteins placed by automatic annotation (unreviewed entries).

Sub-pathway: 2,5-dioxopentanoate from D-glucarate
Step 2 of 2: 5-dehydro-4-deoxyglucarate dehydratase (EC 4.2.1.41). Genes: Tbis_1084 (D6Y7Y7)
  5-dehydro-4-deoxy-D-glucarate + H(+) = 2,5-dioxopentanoate + CO2 + H2O [RHEA:24608]

Pathway: D-glucarate degradation (carbohydrate acid metabolism) in Thermobispora bispora DSM 43833.
